Lipopolysaccharide biosynthesis in Mycobacterium attenuatum
Subsystem of 2341084.3 (emmamglass/ProbioticsAndWomensHealth), a genome-scale metabolic model of Mycobacterium attenuatum. It holds 8 reactions and 7 genes.
The model file names no subsystems; reactions are grouped by the subsystem or pathway that their identifiers have in BiGG, VMH, KEGG or MetaCyc, so a group may be only a fragment of its pathway.
Gene identifiers with a prefix, such as glo:Glov_2207, appear to be sequence matches in KEGG and can belong to other species.

- kdo2-lipid iva + Dodecanoyl-ACP <=> Lauroyl-KDO2-lipid IV(A) + ACP in the cytosol. LAUROYLACYLTRAN-RXN (EC 2.3.1.-, 2.3.1.241), encoded by glo:Glov_2207.
- UDP-2,3-bis(3-hydroxytetradecanoyl)glucosamine + Lipid X <=> Lipid A disaccharide + UDP in the cytosol. Udp-2,3-Bis(3-Hydroxytetradecanoyl)Glucosamine:2,3-Bis-(3-Hydroxytetradecanoyl)-Alpha-D-Glucosaminyl-1-Phosphate 2,3-Bis(3-Hydroxytetradecanoyl)-Glucosaminyltransferase (EC 2.4.1.182), encoded by bacc:BRDCF_p905.
- Sedoheptulose7-phosphate <=> D-Glycero-D-manno-heptose7-phosphate in the cytosol. sedoheptulose 7-phosphate isomerase (EC 5.3.1.28), encoded by mkn:MKAN_24615 or mav:MAV_4088 or actw:F7P10_21735.
- ATP + D-Glycero-D-manno-heptose7-phosphate <=> D-Glycero-D-manno-heptose1-7-bisphosphate + ADP + H+ in the cytosol. D-glycero-D-manno-heptose 7-phosphate kinase (EC 2.7.1.167), encoded by mpa:MAP_3252.
- H2O + D-Glycero-D-manno-heptose1-7-bisphosphate <=> Phosphate + D-Glycero-D-manno-heptose1-phosphate in the cytosol. D-Glycero-Beta-D-Manno-Heptose 1,7-Bisphosphate 7-Phosphohydrolase (EC 3.1.3.82), encoded by nfa:NFA_23940.
- D-Glycero-D-manno-heptose1-phosphate + ATP => ADP-D-glycero-D-manno-heptose + PPi in the cytosol. D-glycero-D-manno-hepose 1-phosphate adenyltransferase (EC 2.7.7.70), encoded by mpa:MAP_3252.
- Sedoheptulose7-phosphate <=> (5R)-5-[(1R)-1-hydroxy-2-(phosphonatooxy)ethyl]-alpha-D-lyxopyranose in the cytosol. D-glycero-alpha-D-manno-heptose 7-phosphate aldose-ketose-isomerase (EC 5.3.1.28), encoded by mkn:MKAN_24615 or mav:MAV_4088 or actw:F7P10_21735.
- (5R)-5-[(1R)-1-hydroxy-2-(phosphonatooxy)ethyl]-1-O-phosphonato-alpha-D-lyxopyranose + H2O <=> 1-O-phosphonato-D-glycero-alpha-D-manno-heptopyranose + Phosphate in the cytosol. D-Glycero-Alpha-D-Manno-Heptose 1,7-Bisphosphate 7-Phosphohydrolase (EC 3.1.3.83), encoded by nfa:NFA_23940.

Genes: glo:Glov_2207, bacc:BRDCF_p905, mkn:MKAN_24615, mav:MAV_4088, actw:F7P10_21735, mpa:MAP_3252, nfa:NFA_23940